Pathway: Integrated stress response (ISR) signaling pathway - Streptomyces dengpaensis
KEGG pathway sdx04156
Organism: Streptomyces dengpaensis (Prokaryotes > Bacteria > Actinomycetota > Streptomyces)
The steps and any description are KEGG's general ones. This genome's genes are matched to them by orthology.
Class: Cellular Processes > Cell growth and death

Genes
- C4B68_11370: HSP90 family protein [K04079]
- C4B68_13525: tRNA-Met [K14230]
- C4B68_13535: tRNA-Met [K14230]
- C4B68_16400: tRNA-Met [K14230]
- C4B68_21470: tRNA-Met [K14230]
- C4B68_27510: tRNA-Met [K14230]
- C4B68_06290: molecular chaperone DnaK [K04043]
- C4B68_18735: molecular chaperone DnaK [K04043]
- groL (C4B68_15930): chaperonin GroEL [K04077; EC 5.6.1.7]
- groL (C4B68_22230): chaperonin GroEL [K04077; EC 5.6.1.7]
